Citrate cycle (TCA cycle) - Yoonia phaeophyticola
KEGG pathway yphy00020
Organism: Yoonia phaeophyticola (Prokaryotes > Bacteria > Alphaproteobacteria > Yoonia)
Genes are placed on KEGG's reference pathway by orthology. The organism may not use every step.
Class: Metabolism > Carbohydrate metabolism

Citrate cycle (TCA cycle, Krebs cycle) (module M00009, complete in this genome)
1. Acetyl-CoA + Oxaloacetate <=> Citrate. Citrate + CoA <=> Acetyl-CoA + H2O + Oxaloacetate (R00351, EC 2.3.3.1). Catalysed by citrate synthase: AABB29_12565.
2. Citrate <=> Isocitrate. Citrate <=> cis-Aconitate + H2O (R01325, EC 4.2.1.3). Catalysed by aconitate hydratase 2 / 2-methylisocitrate dehydratase: AABB29_00400; aconitate hydratase A / 2-methylisocitrate dehydratase: acnA (AABB29_15550). Then: Isocitrate <=> cis-Aconitate + H2O (R01900, EC 4.2.1.3). Catalysed by aconitate hydratase 2 / 2-methylisocitrate dehydratase: AABB29_00400; aconitate hydratase A / 2-methylisocitrate dehydratase: acnA. Alternatively: Citrate <=> Isocitrate (R01324, EC 4.2.1.3). Catalysed by aconitate hydratase 2 / 2-methylisocitrate dehydratase: AABB29_00400; aconitate hydratase A / 2-methylisocitrate dehydratase: acnA.
3. Isocitrate => 2-Oxoglutarate. Isocitrate + NADP+ <=> Oxalosuccinate + NADPH + H+ (R01899, EC 1.1.1.42). Catalysed by isocitrate dehydrogenase: AABB29_13435. Then: Oxalosuccinate <=> 2-Oxoglutarate + CO2 (R00268, EC 1.1.1.42). Catalysed by isocitrate dehydrogenase: AABB29_13435. Alternatively: Isocitrate + NADP+ <=> 2-Oxoglutarate + CO2 + NADPH + H+ (R00267, EC 1.1.1.42). Catalysed by isocitrate dehydrogenase: AABB29_13435.
4. 2-Oxoglutarate + Enzyme N6-(lipoyl)lysine => [Dihydrolipoyllysine-residue succinyltransferase] S-succinyldihydrolipoyllysine. 2-Oxoglutarate + Thiamin diphosphate <=> 3-Carboxy-1-hydroxypropyl-ThPP + CO2 (R00621, EC 1.2.4.2). Catalysed by 2-oxoglutarate dehydrogenase E1 component: AABB29_19045. Then: 3-Carboxy-1-hydroxypropyl-ThPP + Enzyme N6-(lipoyl)lysine <=> [Dihydrolipoyllysine-residue succinyltransferase] S-succinyldihydrolipoyllysine + Thiamin diphosphate (R03316, EC 1.2.4.2). Catalysed by 2-oxoglutarate dehydrogenase E1 component: AABB29_19045. Alternatively: 2-Oxoglutarate + Enzyme N6-(lipoyl)lysine <=> [Dihydrolipoyllysine-residue succinyltransferase] S-succinyldihydrolipoyllysine + CO2 (R01700, EC 1.2.4.2). Catalysed by 2-oxoglutarate dehydrogenase E1 component: AABB29_19045.
5. [Dihydrolipoyllysine-residue succinyltransferase] S-succinyldihydrolipoyllysine <=> Succinyl-CoA + Enzyme N6-(dihydrolipoyl)lysine. Succinyl-CoA + Enzyme N6-(dihydrolipoyl)lysine <=> CoA + [Dihydrolipoyllysine-residue succinyltransferase] S-succinyldihydrolipoyllysine (R02570, EC 2.3.1.61). Catalysed by 2-oxoglutarate dehydrogenase E2 component (dihydrolipoamide succinyltransferase): odhB (AABB29_19050).
6. Enzyme N6-(dihydrolipoyl)lysine <=> Enzyme N6-(lipoyl)lysine. Enzyme N6-(dihydrolipoyl)lysine + NAD+ <=> Enzyme N6-(lipoyl)lysine + NADH + H+ (R07618, EC 1.8.1.4). Catalysed by dihydrolipoyl dehydrogenase: lpdA (AABB29_19065).
7. Succinyl-CoA <=> Succinate. ATP + Succinate + CoA <=> ADP + Orthophosphate + Succinyl-CoA (R00405, EC 6.2.1.5). Catalysed by succinyl-CoA synthetase alpha subunit: sucD (AABB29_19035); succinyl-CoA synthetase beta subunit: sucC (AABB29_19025).
8. Succinate <=> Fumarate. Quinone + Succinate <=> Hydroquinone + Fumarate (R02164, EC 1.3.5.1). Catalysed by succinate dehydrogenase flavoprotein subunit: sdhA (AABB29_18975); succinate dehydrogenase iron-sulfur subunit: AABB29_18960; succinate dehydrogenase cytochrome b subunit: sdhC (AABB29_18985); succinate dehydrogenase membrane anchor subunit: sdhD (AABB29_18980).
9. Fumarate <=> (S)-Malate. (S)-Malate <=> Fumarate + H2O (R01082, EC 4.2.1.2). Catalysed by fumarate hydratase, class II: fumC (AABB29_13255).
10. (S)-Malate <=> Oxaloacetate. (S)-Malate + NAD+ <=> Oxaloacetate + NADH + H+ (R00342, EC 1.1.1.37). Catalysed by malate dehydrogenase: mdh (AABB29_19010).

Further reactions
- Pyruvate + Thiamin diphosphate => 2-(alpha-Hydroxyethyl)thiamine diphosphate. Pyruvate + Thiamin diphosphate <=> 2-(alpha-Hydroxyethyl)thiamine diphosphate + CO2 (R00014, EC 1.2.4.1). Catalysed by pyruvate dehydrogenase E1 component subunit alpha: pdhA (AABB29_15280); pyruvate dehydrogenase E1 component subunit beta: AABB29_15285; pyruvate dehydrogenase E1 component: AABB29_19095.
- 2-(alpha-Hydroxyethyl)thiamine diphosphate + Enzyme N6-(lipoyl)lysine <=> [Dihydrolipoyllysine-residue acetyltransferase] S-acetyldihydrolipoyllysine + Thiamin diphosphate (R03270, EC 1.2.4.1). Catalysed by pyruvate dehydrogenase E1 component subunit alpha: pdhA; pyruvate dehydrogenase E1 component subunit beta: AABB29_15285; pyruvate dehydrogenase E1 component: AABB29_19095.
- Oxaloacetate => Phosphoenolpyruvate. ATP + Oxaloacetate <=> ADP + Phosphoenolpyruvate + CO2 (R00341, EC 4.1.1.49). Catalysed by phosphoenolpyruvate carboxykinase (ATP): AABB29_05875.
- Pyruvate => Oxaloacetate. ATP + Pyruvate + HCO3- <=> ADP + Orthophosphate + Oxaloacetate (R00344, EC 6.4.1.1). Catalysed by pyruvate carboxylase: AABB29_10240.

Modules complete in this genome
- Citrate cycle, first carbon oxidation, oxaloacetate => 2-oxoglutarate (M00010)
- Citrate cycle, second carbon oxidation, 2-oxoglutarate => oxaloacetate (M00011)
- Gluconeogenesis, oxaloacetate => fructose-6P (M00003)
- Citrate cycle (TCA cycle, Krebs cycle) (M00009)
